Fatty acid metabolism in Nothocercus julius

Class: Lipid metabolism. Proteins placed by automatic annotation (unreviewed entries).

Member. Genes: Acot12 (NOTJUL_R13896, A0A7K7WJC8)
  butanoyl-CoA + H2O = butanoate + CoA + H(+) [RHEA:40111]
Other members. Genes: Tmem189 (NOTJUL_R04420, A0A7K7W1J9)
